Organism: Zymomonas mobilis subsp. mobilis ZM4 = ATCC 31821. Proteins placed by automatic annotation (unreviewed entries).

Other members. Genes: ZMO1827 (Q5NLF9), ZMO1826 (Q5NLG0), ZMO1817 (Q5NLG9)

Pathway: Fe-Mo cofactor biosynthesis (cofactor biosynthesis) in Zymomonas mobilis subsp. mobilis ZM4 = ATCC 31821.
